Migut.M01342 targets
Mimulus guttatus, PlantRegMap

Method: promoter motif matches that lie in conserved elements or pass the FunTFBS conservation filter

Targets with a functional binding site (FunTFBS) (12):
Migut.A00825, Migut.G01199, Migut.J00051, Migut.H00594, Migut.K01168, Migut.L00164, Migut.A00835, Migut.G01078, Migut.D00605, Migut.J01185, Migut.B01356, Migut.I00823

Targets with a motif in a conserved element (89):
Migut.A00166, Migut.A00358, Migut.A00659, Migut.A01090, Migut.A01143, Migut.A01166, Migut.A01183, Migut.A01185, Migut.A01187, Migut.A01197, Migut.A01210, Migut.A01214, Migut.A01219, Migut.A01222, Migut.A01224, Migut.A01225, Migut.A01227, Migut.A01230, Migut.A01231, Migut.A01236, Migut.A01238, Migut.B00340, Migut.B00738, Migut.B00846, Migut.B01334,
Migut.C00300, Migut.C00304, Migut.C00307, Migut.C00309, Migut.C00361, Migut.C00552, Migut.C00632, Migut.C01139, Migut.D00575, Migut.D01140, Migut.D01259, Migut.D02052, Migut.D02079, Migut.D02090, Migut.D02125, Migut.D02391, Migut.E00017, Migut.E00719, Migut.E00942, Migut.E01421, Migut.E01579, Migut.E01735, Migut.F00033, Migut.F00462, Migut.F00584,
Migut.F01502, Migut.G00049, Migut.G00813, Migut.G00886, Migut.G00892, Migut.G00895, Migut.G00966, Migut.G01068, Migut.H00288, Migut.H01266, Migut.H01465, Migut.H02039, Migut.H02326, Migut.I00398, Migut.I00683, Migut.I00879, Migut.I01192, Migut.J00204, Migut.J00509, Migut.J00724, Migut.J01222, Migut.J01444, Migut.K00418, Migut.K01463, Migut.L00290,
Migut.L01114, Migut.L01330, Migut.L01352, Migut.L01910, Migut.M00023, Migut.M00159, Migut.M00214, Migut.N00724, Migut.N01308, Migut.N01402, Migut.N02732, Migut.N03202, Migut.N03216, Migut.O00575
